Target: Gmps
Organism: Mus musculus (translated from human by orthology)
Evidence: text mining, prediction, high-throughput screens or automatic expansion of pathway diagrams; not curated as such by hand
Identifier: Q3THK7
Protein name: GMP synthase [glutamine-hydrolyzing]

Text-mined or predicted regulation:
- Transcription factors without a cited paper, each regulates transcription of Gmps: Bhlhe40, Ep300, Fosl2, Foxa2, Hdac2, Hnf4a, Jund, Mafk, Rxra, Sp1, Usf1 [ENCODE-distal]; Cebpa, Ctcf, E2f4, Ets1, Fos, Foxp1, Mitf, Tfap2c [PAZAR, DoRothEA confidence D]; E2f1, Glyr1, Irf2, Tfdp1, Zfx [ReMap, DoRothEA confidence D]; Foxa1 [ENCODE-distal, PAZAR, DoRothEA confidence D]